Organism: Actinomadura decatromicini. Proteins placed by automatic annotation (unreviewed entries).

Sub-pathway: L-valine from pyruvate
Step 1 of 4: acetolactate synthase (EC 2.2.1.6). Genes: FXF68_22555 (A0A5D3FJQ6), ilvN (FXF68_22550, A0A5D3FK46)
  2 pyruvate + H(+) = (2S)-2-acetolactate + CO2 [RHEA:25249]
Step 2 of 4: ketol-acid reductoisomerase (NADP(+)) (EC 1.1.1.86); ketol-acid reductoisomerase [NAD(P)(+)] (EC 1.1.1.383). Genes: ilvC (FXF68_22545, A0A5D3FHM6)
  (2R)-2,3-dihydroxy-3-methylbutanoate + NADP(+) = (2S)-2-acetolactate + NADPH + H(+) [RHEA:22068]
  (2R,3R)-2,3-dihydroxy-3-methylpentanoate + NADP(+) = (S)-2-ethyl-2-hydroxy-3-oxobutanoate + NADPH + H(+) [RHEA:13493]
Step 3 of 4: dihydroxy-acid dehydratase (EC 4.2.1.9). Genes: ilvD (FXF68_00595, A0A5D3FW99)
  (2R,3R)-2,3-dihydroxy-3-methylpentanoate = (S)-3-methyl-2-oxopentanoate + H2O [RHEA:27694]
  (2R)-2,3-dihydroxy-3-methylbutanoate = 3-methyl-2-oxobutanoate + H2O [RHEA:24809]
Step 4 of 4: branched-chain-amino-acid transaminase (EC 2.6.1.42). Genes: FXF68_22500 (A0A5D3FK32)
  L-valine + 2-oxoglutarate = 3-methyl-2-oxobutanoate + L-glutamate [RHEA:24813]
  L-leucine + 2-oxoglutarate = 4-methyl-2-oxopentanoate + L-glutamate [RHEA:18321]
  L-isoleucine + 2-oxoglutarate = (S)-3-methyl-2-oxopentanoate + L-glutamate [RHEA:24801]

Pathway: L-valine biosynthesis (amino-acid biosynthesis) in Actinomadura decatromicini.
